Glycolysis in Flavobacterium supellecticarium

Class: Carbohydrate degradation. Proteins placed by automatic annotation (unreviewed entries).

Sub-pathway: D-glyceraldehyde 3-phosphate and glycerone phosphate from D-glucose
Step 2 of 4: glucose-6-phosphate isomerase (EC 5.3.1.9). Genes: pgi (E6C50_15145, A0A4S3ZRN6)
  alpha-D-glucose 6-phosphate = beta-D-fructose 6-phosphate [RHEA:11816]
Step 3 of 4: 6-phosphofructokinase (EC 2.7.1.11). Genes: pfkA (E6C50_02855, A0A4S4A4X4)
  beta-D-fructose 6-phosphate + ATP = beta-D-fructose 1,6-bisphosphate + ADP + H(+) [RHEA:16109]
Step 4 of 4: fructose-bisphosphate aldolase (EC 4.1.2.13). Genes: fbaA (E6C50_12970, A0A4S3ZU47)
  beta-D-fructose 1,6-bisphosphate = D-glyceraldehyde 3-phosphate + dihydroxyacetone phosphate [RHEA:14729]

Sub-pathway: D-glyceraldehyde 3-phosphate from glycerone phosphate
Step 1 of 1: triose-phosphate isomerase (EC 5.3.1.1). Genes: tpiA (E6C50_06835, A0A4S4A023)
  D-glyceraldehyde 3-phosphate = dihydroxyacetone phosphate [RHEA:18585]

Sub-pathway: pyruvate from D-glyceraldehyde 3-phosphate
Step 2 of 5: phosphoglycerate kinase (EC 2.7.2.3). Genes: pgk (E6C50_16565, A0A4S3ZQB4)
  (2R)-3-phosphoglycerate + ATP = (2R)-3-phospho-glyceroyl phosphate + ADP [RHEA:14801]
Step 3 of 5: phosphoglycerate mutase (2,3-diphosphoglycerate-dependent) (EC 5.4.2.11); phosphoglycerate mutase (2,3-diphosphoglycerate-independent) (EC 5.4.2.12). Genes: gpmI (E6C50_05205, A0A4S3ZYX7)
  (2R)-2-phosphoglycerate = (2R)-3-phosphoglycerate [RHEA:15901]
Step 4 of 5: phosphopyruvate hydratase (EC 4.2.1.11). Genes: eno (E6C50_09885, A0A4S3ZXC8)
  (2R)-2-phosphoglycerate = phosphoenolpyruvate + H2O [RHEA:10164]
Step 5 of 5: pyruvate kinase (EC 2.7.1.40). Genes: pyk (E6C50_12035, A0A4S3ZUU1)
  pyruvate + ATP = phosphoenolpyruvate + ADP + H(+) [RHEA:18157]
